Photosynthesis > photophosphorylation > linear electron flow > ferredoxin electron carrier activities > NADP-reduction-targeted ferredoxin (Fd)
Allium sativum, MapMan bin assignment (PLAZA 5.0)

Identifier: 1.1.5.1.1
Parent bin: Photosynthesis > photophosphorylation > linear electron flow > ferredoxin electron carrier activities

Genes assigned to this bin (6):
- Asa1G01605
- Asa1G02726
- Asa1G02728
- Asa2G01595
- Asa4G03049
- Asa5G05432
